Pathway: Arginine and proline metabolism - Haloferax larsenii
KEGG pathway hls00330
Organism: Haloferax larsenii (Prokaryotes > Archaea > Methanobacteriota > Haloferax)
Projected from a reference pathway through KEGG orthologs, so not all of it need apply to this organism.
Class: Metabolism > Amino acid metabolism

[Polyamine biosynthesis, arginine => agmatine => putrescine => spermidine (module M00133, partly present)]
Step 1: L-Arginine => Agmatine. L-Arginine <=> Agmatine + CO2 (R00566, EC 4.1.1.19). Catalysed by arginine decarboxylase: KU306_02735.
Step 2: Agmatine => Putrescine. Agmatine + H2O <=> Putrescine + Urea (R01157, EC 3.5.3.11). Catalysed by agmatinase: speB (KU306_01760).
Step 3: New starting compound: S-Adenosyl-L-methionine => S-Adenosylmethioninamine. Reaction R00178. No gene is listed for this step.
Step 4: S-Adenosylmethioninamine + Putrescine => Spermidine. S-Adenosylmethioninamine + Putrescine <=> 5'-Methylthioadenosine + Spermidine (R01920, EC 2.5.1.16). Catalysed by spermidine synthase: KU306_16390.

[Further reactions]
- N4-Acetylaminobutanal => 4-Acetamidobutanoate. N4-Acetylaminobutanal + NAD+ + H2O <=> 4-Acetamidobutanoate + NADH + H+ (R05050, EC 1.2.1.3). Catalysed by aldehyde dehydrogenase (NAD+): KU306_10640.
- Putrescine => gamma-L-Glutamylputrescine. ATP + L-Glutamate + Putrescine <=> ADP + Orthophosphate + gamma-L-Glutamylputrescine (R07414, EC 6.3.1.11). Catalysed by gamma-glutamylputrescine synthase: KU306_18515.
- L-Proline => (S)-1-Pyrroline-5-carboxylate. L-Proline + Quinone <=> (S)-1-Pyrroline-5-carboxylate + Hydroquinone (R01253, EC 1.5.5.2). Catalysed by proline dehydrogenase: KU306_06350, KU306_10650.
- L-Arginine => L-Ornithine. L-Arginine + H2O <=> L-Ornithine + Urea (R00551, EC 3.5.3.1). Catalysed by arginase: rocF (KU306_12940).
- 4-Aminobutyraldehyde => 4-Aminobutanoate. 4-Aminobutyraldehyde + NADP+ + H2O <=> 4-Aminobutanoate + NADPH + H+ (R01986, EC 1.2.1.3). Catalysed by aldehyde dehydrogenase (NAD+): KU306_10640.
- 4-Aminobutyraldehyde => 4-Aminobutanoate. 4-Aminobutyraldehyde + NAD+ + H2O <=> 4-Aminobutanoate + NADH + H+ (R02549, EC 1.2.1.3). Catalysed by aldehyde dehydrogenase (NAD+): KU306_10640.
- Creatinine <=> Creatine. Creatinine + H2O <=> Creatine (R01884, EC 3.5.2.10). Catalysed by creatinine amidohydrolase: KU306_07125, KU306_10850, KU306_16195.
- N-Methylhydantoin <=> N-Carbamoylsarcosine. ATP + N-Methylhydantoin + 2 H2O <=> ADP + Orthophosphate + N-Carbamoylsarcosine (R03187, EC 3.5.2.14). Catalysed by N-methylhydantoinase A: KU306_04045; N-methylhydantoinase B: KU306_04050.
- L-erythro-4-Hydroxyglutamate => (4R)-4-Hydroxy-2-oxoglutarate. L-erythro-4-Hydroxyglutamate + 2-Oxoglutarate <=> (4R)-4-Hydroxy-2-oxoglutarate + L-Glutamate (R05052, EC 2.6.1.1). Catalysed by aspartate aminotransferase: KU306_09470, KU306_13070, KU306_16230.

[Other genes on the map]
- KU306_00275: TIGR00300 family protein [K28013; EC 4.3.1.12]
